Pantothenate and coenzyme A biosynthesis III

Organism: Avena sativa
Source: Plant Reactome R-ASA-1119394

Inferred computationally, by protein orthology, from the curated rice pathway; names of forms and residue numbers follow that pathway's proteins.

Part of: Cofactor biosyntheses

Steps in order:

Step 1. pantoyl lactone+beta-alanine->pantothenate
Equation: pantoyl lactone + b-Ala -> PanK
Compartment: cytosol
Catalysed by: Homologues of pantoate--beta-alanine ligase (LOC_OS03G63490.1), pantoate-beta-alanine ligase activity (EC 6.3.2.1)
Where:
  pantoyl lactone = (R)-pantolactone
  b-Ala = beta-alanine zwitterion
  PanK = (R)-pantothenate
  Homologues of pantoate--beta-alanine ligase (LOC_OS03G63490.1) = any of AVESA.00001b.r3.4Dg0002531, AVESA.00001b.r3.4Ag0002172
Next: step 2

Step 2. Pantothenate kinase
Equation: PanK + ATP -> ADP + PPanK
Compartment: cytosol
Catalysed by: Pantothenate kinase.
Where:
  PPanK = (R)-4'-phosphonatopantothenate(3-)
  Pantothenate kinase. = any of Homologues of pantothenate kinase 4 (LOC_OS06G21980.1), Homologues of pantothenate kinase (LOC_OS09G36270.1), Homologues of pantothenate kinase (LOC_OS09G32820.1), Homologues of pantothenate kinase (LOC_OS08G41790.1)
  Homologues of pantothenate kinase 4 (LOC_OS06G21980.1) = any of AVESA.00001b.r3.2Dg0000289, AVESA.00001b.r3.7Dg0000377, AVESA.00001b.r3.7Ag0001385
  Homologues of pantothenate kinase (LOC_OS09G36270.1) = any of AVESA.00001b.r3.5Ag0003048, AVESA.00001b.r3.5Dg0002550, AVESA.00001b.r3.5Cg0002633
  Homologues of pantothenate kinase (LOC_OS09G32820.1) = any of AVESA.00001b.r3.5Cg0002496, AVESA.00001b.r3.5Ag0002875, AVESA.00001b.r3.5Dg0002388
  Homologues of pantothenate kinase (LOC_OS08G41790.1) = any of AVESA.00001b.r3.5Cg0000142, AVESA.00001b.r3.7Dg0000609, AVESA.00001b.r3.7Ag0001628
Follows, from another pathway: Pantoate--beta-alanine ligase (in Pantothenate biosynthesis I)

Members (14): AVESA.00001b.r3.2Dg0000289, AVESA.00001b.r3.4Ag0002172, AVESA.00001b.r3.4Dg0002531, AVESA.00001b.r3.5Ag0002875, AVESA.00001b.r3.5Ag0003048, AVESA.00001b.r3.5Cg0000142, AVESA.00001b.r3.5Cg0002496, AVESA.00001b.r3.5Cg0002633, AVESA.00001b.r3.5Dg0002388, AVESA.00001b.r3.5Dg0002550, AVESA.00001b.r3.7Ag0001385, AVESA.00001b.r3.7Ag0001628, AVESA.00001b.r3.7Dg0000377, AVESA.00001b.r3.7Dg0000609